Dusp9
Organism: Mus musculus (translated from human by orthology)
Identifier: Q7TNL7

Regulation collected from pathway and interaction resources:
Mapk14 (Mitogen-activated protein kinase 14) activates Dusp9 [HINT, HPRD, IntAct, Lit-BM-17, PhosphoPoint, Wang; PMID 21908610, 27880917, 32707033, 33961781, 9596579, 11988087, 23602568, 26186194]
Mapk1 (Mitogen-activated protein kinase 1) acts on Dusp9 [HINT, HPRD, IntAct, PhosphoPoint; PMID 11988087, 21908610, 27880917, 33961781, 9596579]
Mapk3 (Mitogen-activated protein kinase 3) activates Dusp9 [HINT, HPRD, IntAct, PhosphoPoint, Wang; PMID 27880917, 32707033, 11988087, 25241761]
Signalling regulators without a cited paper, each activates Dusp9: Mapk8 [Wang]
Binding partners, no direction known: Smad1 [KEGG]